One subsystem of EMBL GEMs Belliella baltica DSM 15883, a genome-scale metabolic model of Belliella baltica DSM 15883: 83 reactions and 57 genes.
The model file names no subsystems; reactions are grouped by the subsystem or pathway that their identifiers have in BiGG, VMH, KEGG or MetaCyc, so a group may be only a fragment of its pathway.

- (S)-Propane-1,2-diol [extracellular space] <-> (S)-Propane-1,2-diol [cytosol]. S-Propane-1,2-diol facilitated transport, no gene assigned.
- H+ + L-Lactaldehyde + NADH <-> (S)-Propane-1,2-diol + NAD+ in the cytosol. Lacaldehyde reductase (S-propane-1,2-diol forming) (EC 1.1.1.77), encoded by WP_014772002.1.
- 5-Dehydro-D-gluconate + H+ + NADPH <-> D-Gluconate + NADP+ in the cytosol. 5-dehydro-D-gluconate reductase (EC 1.1.1.69), encoded by WP_014773002.1.
- D-Ribulose 5-phosphate <-> D-Arabinose 5-phosphate in the cytosol. Arabinose-5-phosphate isomerase (EC 5.3.1.13), encoded by WP_014772580.1.
- N-acetylmuramate 6-phosphate + H2O -> N-Acetyl-D-glucosamine 6-phosphate + D-Lactate in the cytosol. N-acetylmuramate 6-phosphate hydrolase (EC 4.2.1.126), encoded by WP_041779198.1.
- N-Acetylneuraminate -> N-Acetyl-D-mannosamine + Pyruvate in the cytosol. N-Acetylneuraminate lyase (EC 4.1.3.3), encoded by WP_014773696.1.
- Methylisocitrate <-> Pyruvate + Succinate in the cytosol. Methylisocitrate lyase (EC 4.1.3.30), no gene assigned.
- Succinyl-CoA + 3-Methylbutanoic acid <-> Succinate + Isovaleryl-CoA in the cytosol. 3-oxoacid CoA-transferase (Succinyl-CoA: 3-methylbutanoate), no gene assigned.
- 4-Methyl-2-oxopentanoate + CoA + Ferredoxin (oxidized form 4:2) <-> CO2 + H+ + Isovaleryl-CoA + Ferredoxin (reduced form 4:2) in the cytosol. 4-methyl-2-oxopentaoate dehydrogenase (ferredoxin), no gene assigned.
- Butanal + H2O + Ferredoxin (oxidized form 4:2) <-> Butyrate (n-C4:0) + 3 H+ + Ferredoxin (reduced form 4:2) in the cytosol. Butyraldehyde:ferredoxin oxidoreductase, no gene assigned.
- 3-Methyl-2-oxobutanoate + CoA + Ferredoxin (oxidized form 4:2) <-> CO2 + H+ + Isobutyryl-CoA + Ferredoxin (reduced form 4:2) in the cytosol. 3-methyl-2-oxobutanoate dehydrogenase (ferredoxin), no gene assigned.
- (S)-3-Methyl-2-oxopentanoate + CoA + Ferredoxin (oxidized form 4:2) <-> CO2 + H+ + 2-Methylbutanoyl-CoA + Ferredoxin (reduced form 4:2) in the cytosol. 3-methyl-2-oxopentanoate dehydrogenase (ferredoxin), no gene assigned.
- H2O + NADP+ + Propanal -> 2 H+ + NADPH + Propionate (n-C3:0) in the cytosol. Aldehyde dehydrogenase (propanal, NADP), encoded by WP_041779160.1.
- ATP + CoA + Propionate (n-C3:0) -> ADP + Phosphate + Propanoyl-CoA in the cytosol. Acetate-CoA ligase (ADP-forming) (EC 6.2.1.13), encoded by WP_014771843.1.
- H2O + Oxaloacetate + Propanoyl-CoA -> 2-Methylcitrate + CoA + H+ in the cytosol. 2-methylcitrate synthase (EC 2.3.3.5), no gene assigned.
- 2-Methylcitrate -> Cis-2-Methylaconitate + H2O in the cytosol. 2-methylcitrate dehydratase (EC 4.2.1.79), no gene assigned.
- Cis-2-Methylaconitate + H2O <-> Methylisocitrate in the cytosol. 2-methylisocitrate dehydratase (EC 4.2.1.99), encoded by WP_014772876.1.
- Butanal + H2O + NAD+ -> Butyrate (n-C4:0) + 2 H+ + NADH in the cytosol. Aldehyde dehydrogenase (butanal, NAD), encoded by WP_014772002.1.
- D-Altronate -> 2-Dehydro-3-deoxy-D-gluconate + H2O in the cytosol. Altronate hydrolase (EC 4.2.1.7), encoded by WP_014773547.1.
- 2-Dehydro-3-deoxy-D-gluconate + ATP -> 2-Dehydro-3-deoxy-D-gluconate 6-phosphate + ADP + H+ in the cytosol. 2-dehydro-3-deoxygluconokinase (EC 2.7.1.45), encoded by WP_014773546.1.
- D Arabinose <-> D-Ribulose in the cytosol. L-fucose isomerase (EC 5.3.1.3), encoded by WP_014771435.1.
- L-Arabinose <-> L-Ribulose in the cytosol. L-arabinose isomerase (EC 5.3.1.4), encoded by WP_014772334.1.
- ATP + L-Ribulose -> ADP + H+ + L-Ribulose 5-phosphate in the cytosol. L-ribulokinase (L-ribulose) (EC 2.7.1.16), encoded by WP_014772339.1.
- L-Ribulose 5-phosphate <-> D-Xylulose 5-phosphate in the cytosol. L-ribulose-phosphate 4-epimerase (EC 5.1.3.4), encoded by WP_014772340.1.
- L-Arginine + H2O -> L-Citrulline + Ammonium in the cytosol. Arginine deiminase (EC 3.5.3.6), encoded by WP_014772795.1.
- H2O + Cyclic diguanosine monophosphate -> H+ + 5-Phosphoguanylyl(3->5)guanosine in the cytosol. 3,5-cyclic-nucleotide phosphodiesterase, encoded by WP_014773098.1 or WP_014773882.1 or WP_014773949.1 or WP_014774134.1.
- ATP + D-Fructose 1-phosphate -> ADP + D-Fructose 1,6-bisphosphate + H+ in the cytosol. Fructose-1-phosphate kinase (EC 2.7.1.56), encoded by WP_014773712.1.
- D-Glucosamine 6-phosphate + H2O -> D-Fructose 6-phosphate + Ammonium in the cytosol. Glucosamine-6-phosphate deaminase (EC 3.5.99.6), encoded by WP_014773702.1.
- D-Fructose 6-phosphate + H2O -> D-Fructose + Phosphate in the cytosol. D-fructose 6-phosphate phosphatase, no gene assigned.
- ATP + D-Fructose -> ADP + D-Fructose 6-phosphate + H+ in the cytosol. Hexokinase (D-fructose:ATP) (EC 2.7.1.4), encoded by WP_014774014.1.
- D-Glucose <-> D-Fructose in the cytosol. Xylose isomerase (EC 5.3.1.5), encoded by WP_014772718.1.
- D-Galactarate -> 5-Dehydro-4-deoxy-D-glucarate + H2O in the cytosol. Galactarate dehydratase (EC 4.2.1.42), encoded by WP_014773547.1.
- 5-Dehydro-4-deoxy-D-glucarate -> 2-Hydroxy-3-oxopropanoate + Pyruvate in the cytosol. 5-dehydro-4-deoxyglucarate aldolase (EC 4.1.2.20), no gene assigned.
- Hydroxypyruvate <-> 2-Hydroxy-3-oxopropanoate in the cytosol. Hydroxypyruvate isomerase (EC 5.3.1.22), encoded by WP_014773716.1.
- H2O + Melibiose -> D-Galactose + D-Glucose in the cytosol. A-galactosidase (melibiose) (EC 3.2.1.22), encoded by WP_014773787.1.
- ATP + D-Galactose <-> ADP + Alpha-D-Galactose 1-phosphate + H+ in the cytosol. Galactokinase (EC 2.7.1.6), encoded by WP_014770999.1.
- Alpha-D-Galactose 1-phosphate + UDPglucose <-> D-Glucose 1-phosphate + UDPgalactose in the cytosol. UDPglucose--hexose-1-phosphate uridylyltransferase (EC 2.7.7.12), no gene assigned.
- D-Glucose 1-phosphate <-> D-Glucose 6-phosphate in the cytosol. Phosphoglucomutase (EC 5.4.2.5), encoded by WP_014770906.1 or WP_041779253.1.
- D-Glucose 6-phosphate + UDPglucose -> H+ + Alpha,alpha'-Trehalose 6-phosphate + UDP in the cytosol. Alpha,alpha-trehalose-phosphate synthase (UDP-forming) (EC 2.4.1.15), no gene assigned.
- H2O + Alpha,alpha'-Trehalose 6-phosphate -> D-Glucose 6-phosphate + D-Glucose in the cytosol. Trehalose-6-phosphate hydrolase (EC 3.2.1.93), encoded by WP_014771120.1.
- UDPglucose <-> UDPgalactose in the cytosol. UDPglucose 4-epimerase (EC 5.1.3.2), encoded by WP_014770851.1 or WP_014772626.1 or WP_014773765.1 or WP_041779422.1.
- Galactitol 1-phosphate + NAD+ <-> H+ + NADH + D-Tagatose 6-phosphate in the cytosol. Galactitol-1-phosphate dehydrogenase (EC 1.1.1.251, 1.1.1.), no gene assigned.
- ATP + D-Tagatose 6-phosphate -> ADP + H+ + D-Tagatose 1,6-biphosphate in the cytosol. Phosphofructokinase (EC 2.7.1.56), encoded by WP_014773712.1 or WP_014773781.1 or WP_014773814.1.
- D-Tagatose 1,6-biphosphate <-> Dihydroxyacetone phosphate + Glyceraldehyde 3-phosphate in the cytosol. Tagatose-bisphosphate aldolase (EC 4.1.2.40), no gene assigned.
- Glycerol 3-phosphate + NADP+ <-> Dihydroxyacetone phosphate + H+ + NADPH in the cytosol. Glycerol-3-phosphate dehydrogenase (NADP) (EC 1.1.1.94), encoded by WP_041779579.1.
- ATP + Glycerol -> ADP + Glycerol 3-phosphate + H+ in the cytosol. Glycerol kinase (EC 2.7.1.30), encoded by WP_014772271.1 or WP_014772991.1.
- D-Glucuronate <-> D-Fructuronate in the cytosol. Glucuronate isomerase (D-glucuronate) (EC 5.3.1.12), encoded by WP_014773000.1.
- D-Mannonate + NAD+ <-> D-Fructuronate + H+ + NADH in the cytosol. Mannonate oxidoreductase (EC 1.1.1.57), no gene assigned.
- D-Galacturonate <-> D-Tagaturonate in the cytosol. Glucuronate isomerase (D-galacturonate) (EC 5.3.1.12), encoded by WP_014773000.1.
- D-Altronate + NAD+ <-> H+ + NADH + D-Tagaturonate in the cytosol. Tagaturonate reductase (EC 1.1.1.58), encoded by WP_014772999.1.
- H+ + Hydroxypyruvate + NADH -> (R)-Glycerate + NAD+ in the cytosol. Hydroxypyruvate reductase (NADH) (EC 1.1.1.81), encoded by WP_014773812.1.
- Myo-Inositol + NADP+ <-> H+ + NADPH + 2-Inosose in the cytosol. Ketoinositol reductase, encoded by WP_014773392.1 or WP_041779417.1.
- H2O + Lactose -> D-Galactose + D-Glucose in the cytosol. B-galactosidase (EC 3.2.1.23), encoded by WP_014773735.1.
- H2O + L-Lactaldehyde + NAD+ -> 2 H+ + L-Lactate + NADH in the cytosol. Lactaldehyde dehydrogenase (EC 1.2.1.22), encoded by WP_014772002.1 or WP_041779160.1.
- H2O + Maltoheptaose -> D-Glucose + Maltohexaose in the cytosol. Maltodextrin glucosidase (maltoheptaose) (EC 3.2.1.20), encoded by WP_014773787.1.
- H2O + Maltohexaose -> D-Glucose + Maltopentaose in the cytosol. Maltodextrin glucosidase (maltohexaose) (EC 3.2.1.20), encoded by WP_014773787.1.
- H2O + Maltopentaose -> D-Glucose + Maltotetraose in the cytosol. Maltodextrin glucosidase (maltopentaose) (EC 3.2.1.74), encoded by WP_014773787.1.
- H2O + Maltotetraose -> D-Glucose + Maltotriose in the cytosol. Maltodextrin glucosidase (maltotetraose), encoded by WP_014773787.1.
- H2O + Maltotriose -> D-Glucose + Maltose in the cytosol. Maltodextrin glucosidase (maltotriose) (EC 3.2.1.20), encoded by WP_014773787.1.
- Maltotetraose -> Maltosyltrehalose in the cytosol. Maltooligosyltrehalose synthase (maltotetraose), no gene assigned.
- H2O + Maltosyltrehalose -> Maltose + Trehalose in the cytosol. Maltooligosyltrehalose trehalohydrolase (maltosyltrehalose), encoded by WP_014773784.1.
- H2O + Trehalose -> 2 D-Glucose in the cytosol. Alpha,alpha-trehalase (EC 3.2.1.28), encoded by WP_014771398.1.
- Succinyl-CoA -> (S)-Methylmalonyl-CoA in the cytosol. Methylmalonyl-CoA mutase, encoded by WP_014774281.1.
- H+ + (S)-Methylmalonyl-CoA -> CO2 + Propanoyl-CoA in the cytosol. Methylmalonyl-CoA decarboxylase (EC 4.1.1.9), no gene assigned.
- (R)-Methylmalonyl-CoA <-> (S)-Methylmalonyl-CoA in the cytosol. Methylmalonyl-CoA epimerase (EC 5.1.99.1), encoded by WP_014772568.1.
- Succinyl-CoA -> (R)-Methylmalonyl-CoA in the cytosol. Methylmalonyl-CoA mutase (EC 5.4.99.2), encoded by WP_014774281.1.
- D-Mannonate -> 2-Dehydro-3-deoxy-D-gluconate + H2O in the cytosol. D-mannonate hydrolyase (EC 4.2.1.8), encoded by WP_014772715.1.
- Maltoheptaose -> Maltopentaosyltrehalose in the cytosol. Maltooligosyltrehalose synthase (maltoheptaose), no gene assigned.
- H2O + Maltopentaosyltrehalose -> Maltopentaose + Trehalose in the cytosol. Maltooligosyltrehalose trehalohydrolase (maltopentaosyltrehalose), encoded by WP_014773784.1.
- 2-Phosphoglycolate + H2O -> Glycolate + Phosphate in the cytosol. Phosphoglycolate phosphatase (EC 3.1.3.18), encoded by WP_014770906.1.
- 2-Demethylmenaquinone 8 + Glycolate -> 2-Demethylmenaquinol 8 + Glyoxylate in the cytosol. Glycolate oxidase, no gene assigned.
- D-Mannose 1-phosphate <-> D-Mannose 6-phosphate in the cytosol. Phosphomannomutase (EC 5.4.2.8), encoded by WP_014771312.1 or WP_014773382.1.
- 2-Deoxy-D-ribose 1-phosphate <-> 2-Deoxy-D-ribose 5-phosphate in the cytosol. Phosphopentomutase 2 (deoxyribose) (EC 5.4.2.7), no gene assigned.
- 2-Deoxy-D-ribose 5-phosphate -> Acetaldehyde + Glyceraldehyde 3-phosphate in the cytosol. Deoxyribose-phosphate aldolase (EC 4.1.2.4), encoded by WP_014772098.1.
- Acetaldehyde + H2O + NAD+ -> Acetate + 2 H+ + NADH in the cytosol. Aldehyde dehydrogenase (acetaldehyde, NAD) (EC 1.2.1.5), encoded by WP_014772002.1 or WP_014773955.1 or WP_014774271.1 or WP_041779160.1.
- Acetaldehyde + H2O + NADP+ -> Acetate + 2 H+ + NADPH in the cytosol. Aldehyde dehydrogenase (acetaldehyde, NADP) (EC 1.2.1.5), encoded by WP_041779160.1.
- ATP + D-Ribose -> ADP + H+ + Alpha-D-Ribose 5-phosphate in the cytosol. Ribokinase (EC 2.7.1.15), encoded by WP_014773711.1.
- H2O + Sucrose -> D-Fructose + D-Glucose in the cytosol. Sucrose hydrolyzing enzyme (EC 3.2.1.48), encoded by WP_014774016.1.
- H2O + Trehalose -> 2 D-Glucose in the periplasm. Alpha,alpha-trehalase (periplasm) (EC 3.2.1.28), encoded by WP_014771398.1.
- D-Xylose <-> D-Xylulose in the cytosol. Xylose isomerase (EC 5.3.1.5), encoded by WP_014772718.1.
- ATP + D-Xylulose -> ADP + H+ + D-Xylulose 5-phosphate in the cytosol. Xylulokinase (EC 2.7.1.17), encoded by WP_014772339.1 or WP_014772717.1.
- ATP + L-Xylulose -> ADP + H+ + L-Xylulose 5-phosphate in the cytosol. L-xylulokinase (EC 2.7.1.53), encoded by WP_014772339.1.
- L-Xylulose 5-phosphate -> L-Ribulose 5-phosphate in the cytosol. L-xylulose 5-phosphate 3-epimerase (EC 5.1.3.22), encoded by WP_014772340.1.

Genes: WP_014773002.1, WP_014772580.1, WP_014771843.1, WP_041779198.1, WP_014773696.1, WP_014772002.1, WP_014773955.1, WP_014774271.1, WP_041779160.1, WP_014773547.1, WP_014771435.1, WP_014772334.1, WP_014772795.1, WP_014773098.1, WP_014773882.1, WP_014773949.1, WP_014774134.1, WP_014773546.1, WP_014772098.1, WP_014773712.1, WP_041779579.1, WP_014773702.1, WP_014770999.1, WP_014773787.1, WP_014772271.1, WP_014772991.1, WP_014773000.1, WP_014774014.1, WP_014773716.1, WP_014773812.1, WP_014773392.1, WP_041779417.1, WP_014773735.1, WP_014772876.1, WP_014772568.1, WP_014774281.1, WP_014772715.1, WP_014773784.1, WP_014773781.1, WP_014773814.1, WP_014770906.1, WP_041779253.1, WP_014771312.1, WP_014773382.1, WP_014773711.1, WP_014772339.1, WP_014772340.1, WP_014774016.1, WP_014772999.1, WP_014771120.1, WP_014771398.1, WP_014770851.1, WP_014772626.1, WP_014773765.1, WP_041779422.1, WP_014772718.1, WP_014772717.1

Subsystem: Alternate Carbon Metabolism